(+)-camphor biosynthesis

Organism: Quercus suber
Source: CorkoakCyc enzyme list, placed on PMN pathways by enzyme name (computationally predicted pathway/genome database)

Reaction steps:
1. geranyl diphosphate => (+)-bornyl-diphosphate (EC 5.5.1.8; GERANYL-DIPHOSPHATE-CYCLASE-RXN)
   no enzyme is linked to this step in the database
2. (+)-bornyl-diphosphate + H2O => (+)-borneol + diphosphate (EC 3.1.3; RXN-13046)
   no enzyme is linked to this step in the database
3. (+)-borneol + NAD+ => (+)-camphor + NADH + H+ (EC 1.1.1.198; +-BORNEOL-DEHYDROGENASE-RXN)
   enzyme: (+)-borneol dehydrogenase, encoded by LOC112003331, LOC111990717, LOC112004659, LOC112019292, LOC112019311, LOC112019313, LOC112019335, LOC112019338, LOC112019339, LOC112021897, LOC112023503, LOC112036644

Genes (12): LOC112003331, LOC111990717, LOC112004659, LOC112019292, LOC112019311, LOC112019313, LOC112019335, LOC112019338, LOC112019339, LOC112021897, LOC112023503, LOC112036644

Identifier: PWY-6990
Synonyms: (R)-camphor biosynthesis
Pathway class: Camphor Biosynthesis
Linked pathways: geranyl diphosphate -> geranyl diphosphate biosynthesis
Evidence in the reference record: computational

Summary (from the reference record of this pathway):
Camphor is a bicyclic monoterpene with a characteristic pungent odor and taste. Two enantiomers occur naturally - (+)-camphor, which is produced by several trees, including the camphor tree (Cinnamomum camphora), and (-)-camphor, which is found in essential oils of several plants (see (-)-camphor biosynthesis). (+)-camphor is one of the major components of the volatile oil of sage (Salvia officinalis), where it appears to function as a phytotoxin inhibiting the growth of competing grasses. Immature sage leaves synthesize and accumulate camphor most rapidly, and the camphor content of the leaves increases as they expand [PMID 16661761]. The first proposal for a pathway for (+)-camphor biosynthesis suggested that neryl diphosphate was converted to (+)-borneol, which was then dehydrogenated to camphor [PMID 10906]. Subsequent studies showed that a cyclic pyrophosphate intermediate was involved [PMID 921300] and that the preferred precursor was geranyl diphosphate, rather than neryl diphosphate [PMID 42356], leading to the pathway described here. The first pathway enzyme to be partially purifed and characterized was (+)-borneol dehydrogenase, which catalyzes the last step in the pathway [PMID 677891]. This was followed by a partial purification of (+)-bornyl-diphosphate diphosphatase [PMID 42357] and (+)-bornyl diphosphate synthase [PMID 42356, 9614092].
